# Selenocompound metabolism - Gracilibacillus salitolerans
KEGG pathway grc00450
Organism: Gracilibacillus salitolerans (Prokaryotes > Bacteria > Bacilli > Gracilibacillus)
The steps and any description are KEGG's general ones. This genome's genes are matched to them by orthology.
Class: Metabolism > Metabolism of other amino acids

Reactions:
  L-Selenocysteine => L-Alanine + Hydrogen selenide. L-Selenocysteine + Reduced acceptor <=> Hydrogen selenide + L-Alanine + Acceptor (R03599, EC 4.4.1.16). Catalysed by cysteine desulfurase / selenocysteine lyase: sufS (GI584_09285).
  L-Seryl-tRNA(Sec) + Selenophosphoric acid => L-Selenocysteinyl-tRNA(Sec). L-Seryl-tRNA(Sec) + Selenophosphoric acid <=> L-Selenocysteinyl-tRNA(Sec) + Orthophosphate (R08219, EC 2.9.1.1). Catalysed by L-seryl-tRNA(Ser) seleniumtransferase: GI584_23320.
  Selenate => Adenylyl selenate. ATP + Selenate <=> Diphosphate + Adenylyl selenate (R04929, EC 2.7.7.4). Catalysed by bifunctional enzyme CysN/CysC: cysC (GI584_20380); sulfate adenylyltransferase subunit 2: cysD (GI584_20385); sulfate adenylyltransferase: sat (GI584_22275).
  L-Selenocysteine => L-Selenocystathionine. O-Phosphorylhomoserine + L-Selenocysteine <=> L-Selenocystathionine + Orthophosphate (R04944, EC 2.5.1.48). Catalysed by cystathionine gamma-synthase: GI584_02835, GI584_15615.
  L-Selenocystathionine => Selenohomocysteine. L-Selenocystathionine + H2O <=> Selenohomocysteine + Ammonia + Pyruvate (R04941, EC 4.4.1.13). Catalysed by cysteine-S-conjugate beta-lyase: GI584_15620; cysteine-S-conjugate beta-lyase: GI584_09525.
  Selenohomocysteine => L-Selenomethionine. Selenohomocysteine + 5-Methyltetrahydropteroyltri-L-glutamate <=> L-Selenomethionine + Tetrahydropteroyltri-L-glutamate (R09365, EC 2.1.1.13, 2.1.1.14). Catalysed by 5-methyltetrahydropteroyltriglutamate--homocysteine methyltransferase: metE (GI584_21560); methionine synthase / methylenetetrahydrofolate reductase (NADH): GI584_21555.
  L-Selenomethionine => Selenomethionyl-tRNA(Met). ATP + L-Selenomethionine + tRNA(Met) <=> AMP + Diphosphate + Selenomethionyl-tRNA(Met) (R04773, EC 6.1.1.10). Catalysed by methionyl-tRNA synthetase: metG (GI584_00425).
  L-Selenocysteine => L-Selenocystathionine. O-Succinyl-L-homoserine + L-Selenocysteine <=> L-Selenocystathionine + Succinate (R04946, EC 2.5.1.48). Catalysed by cystathionine gamma-synthase: GI584_02835, GI584_15615.
  Selenite => Hydrogen selenide. Hydrogen selenide + 3 NADP+ + 3 H2O <=> Selenite + 3 NADPH + 5 H+ (R03596, EC 1.8.1.9). Catalysed by thioredoxin reductase (NADPH): trxB (GI584_08875).
  Methylselenic acid => Methaneselenol. 2 NADPH + 2 H+ + Methylselenic acid <=> 2 NADP+ + 2 H2O + Methaneselenol (R09372, EC 1.8.1.9). Catalysed by thioredoxin reductase (NADPH): trxB.
